DTMP biosynthesis via salvage pathway in Kluyvera genomosp. 3

Class: Pyrimidine metabolism. Proteins placed by automatic annotation (unreviewed entries).

Sub-pathway: dTMP from thymine
Step 1 of 2: thymidine phosphorylase (EC 2.4.2.4); pyrimidine-nucleoside phosphorylase (EC 2.4.2.2). Genes: deoA (GY169_20260, A0A6G9RPY1)
  thymidine + phosphate = 2-deoxy-alpha-D-ribose 1-phosphate + thymine [RHEA:16037]
